AGORA2 Actinomyces georgiae DSM 6843: Phenylalanine metabolism
Organism: Actinomyces georgiae DSM 6843
10 reactions and 9 genes.

reaction | equation | compartment | EC | gene rule | PMID
3-deoxy-D-arabino-heptulosonate 7-phosphate synthetase | D-Erythrose 4-phosphate + H2O + Phosphoenolpyruvate → 2-Dehydro-3-deoxy-D-arabino-heptonate 7-phosphate + phosphate | cytosol | 4.1.2.15 | unknown genes and g.207006.CDS.893 | -
3-dehydroquinate synthase | 2-Dehydro-3-deoxy-D-arabino-heptonate 7-phosphate → 3-Dehydroquinate + phosphate | cytosol | 4.2.3.4 | g.207006.CDS.1385 | -
3-dehydroquinate dehydratase, irreversible | 3-Dehydroquinate → 3-Dehydroshikimate + H2O | cytosol | 4.2.1.10 | g.207006.CDS.212 | -
shikimate dehydrogenase | 3-Dehydroshikimate + H+ + NADPH ⇌ NADP+ + Shikimate | cytosol | 1.1.1.25 | g.207006.CDS.1902 | -
shikimate kinase | ATP + Shikimate → ADP + H+ + Shikimate 5-phosphate | cytosol | 2.7.1.71 | g.207006.CDS.1264 | -
3-phosphoshikimate 1-carboxyvinyltransferase | Phosphoenolpyruvate + Shikimate 5-phosphate ⇌ 5-O-(1-Carboxyvinyl)-3-phosphoshikimate + phosphate | cytosol | 2.5.1.19 | g.207006.CDS.1057 | -
chorismate synthase | 5-O-(1-Carboxyvinyl)-3-phosphoshikimate → chorismate + phosphate | cytosol | 4.2.3.5 | g.207006.CDS.1484 | -
L-arogenate:2-oxoglutarate aminotransferase | L-Arogenate + Oxaloacetate ⇌ L-aspartate + Prephenate | cytosol | 2.6.1.57 | g.207006.CDS.364 | -
prephenate dehydratase | H+ + Prephenate → CO2 + H2O + keto-phenylpyruvate | cytosol | 4.2.1.51 | g.207006.CDS.925 | -
Phenylalanine Transaminase | 2-Oxoglutarate + L-phenylalanine ⇌ L-glutamate + keto-phenylpyruvate | cytosol | 2.6.1.1, 2.6.1.42, 2.6.1.5, 2.6.1.57, 2.6.1.58, 2.6.1.9 | g.207006.CDS.364 and unknown gene | -

Genes: g.207006.CDS.1484, g.207006.CDS.893, g.207006.CDS.1385, g.207006.CDS.212, g.207006.CDS.364, g.207006.CDS.925, g.207006.CDS.1057, g.207006.CDS.1902, g.207006.CDS.1264